L-leucine biosynthesis in Azohydromonas caseinilytica

Class: Amino-acid biosynthesis. Proteins placed by automatic annotation (unreviewed entries).

Sub-pathway: L-leucine from 3-methyl-2-oxobutanoate
Step 1 of 4: 2-isopropylmalate synthase (EC 2.3.3.13). Genes: leuA (HHL10_04470, A0A848F6B7), leuA (HHL10_04475, A0A848F6B9), leuA (HHL10_05995, A0A848F715)
  3-methyl-2-oxobutanoate + acetyl-CoA + H2O = (2S)-2-isopropylmalate + CoA + H(+) [RHEA:21524]
Step 2 of 4: 3-isopropylmalate dehydratase (EC 4.2.1.33). Genes: leuC (HHL10_11090, A0A848F826), leuD (HHL10_11080, A0A848FBE2), leuD (HHL10_19680, A0A848FCX9), leuC (HHL10_19685, A0A848FFV4)
  (2R,3S)-3-isopropylmalate = (2S)-2-isopropylmalate [RHEA:32287]
Step 3 of 4: 3-isopropylmalate dehydrogenase (EC 1.1.1.85). Genes: leuB (HHL10_11075, A0A848FAP1), leuB (HHL10_29320, A0A848FJL8)
  (2R,3S)-3-isopropylmalate + NAD(+) = 4-methyl-2-oxopentanoate + CO2 + NADH [RHEA:32271]
Step 4 of 4: branched-chain-amino-acid transaminase (EC 2.6.1.42). Genes: ilvE (HHL10_02500, A0A848F6E7)
  L-isoleucine + 2-oxoglutarate = (S)-3-methyl-2-oxopentanoate + L-glutamate [RHEA:24801]
  L-valine + 2-oxoglutarate = 3-methyl-2-oxobutanoate + L-glutamate [RHEA:24813]
  L-leucine + 2-oxoglutarate = 4-methyl-2-oxopentanoate + L-glutamate [RHEA:18321]
